L-lysine biosynthesis via DAP pathway in Acinetobacter brisouii CIP 110357

Class: Amino-acid biosynthesis. Proteins placed by automatic annotation (unreviewed entries).

Sub-pathway: (S)-tetrahydrodipicolinate from L-aspartate
Step 1 of 4: aspartate kinase (EC 2.7.2.4). Genes: P255_00915 (V2VYD0)
  L-aspartate + ATP = 4-phospho-L-aspartate + ADP [RHEA:23776]
Step 2 of 4: aspartate-semialdehyde dehydrogenase (EC 1.2.1.11). Genes: asd (P255_00273, V2UU40)
  L-aspartate 4-semialdehyde + phosphate + NADP(+) = 4-phospho-L-aspartate + NADPH + H(+) [RHEA:24284]
Step 3 of 4: 4-hydroxy-tetrahydrodipicolinate synthase (EC 4.3.3.7). Genes: dapA (P255_02539, V2UPK6)
  L-aspartate 4-semialdehyde + pyruvate = (2S,4S)-4-hydroxy-2,3,4,5-tetrahydrodipicolinate + H2O + H(+) [RHEA:34171]
Step 4 of 4: 4-hydroxy-tetrahydrodipicolinate reductase (EC 1.17.1.8). Genes: dapB (P255_03014, V2UE33)
  (S)-2,3,4,5-tetrahydrodipicolinate + NADP(+) + H2O = (2S,4S)-4-hydroxy-2,3,4,5-tetrahydrodipicolinate + NADPH + H(+) [RHEA:35331]
  (S)-2,3,4,5-tetrahydrodipicolinate + NAD(+) + H2O = (2S,4S)-4-hydroxy-2,3,4,5-tetrahydrodipicolinate + NADH + H(+) [RHEA:35323]

Sub-pathway: LL-2,6-diaminopimelate from (S)-tetrahydrodipicolinate (succinylase route)
Step 1 of 3: 2,3,4,5-tetrahydropyridine-2,6-dicarboxylate N-succinyltransferase (EC 2.3.1.117). Genes: dapD (P255_01688, V2UMH5)
  (S)-2,3,4,5-tetrahydrodipicolinate + succinyl-CoA + H2O = (S)-2-succinylamino-6-oxoheptanedioate + CoA [RHEA:17325]
Step 3 of 3: succinyl-diaminopimelate desuccinylase (EC 3.5.1.18). Genes: dapE (P255_02066, V2UAR8)
  N-succinyl-(2S,6S)-2,6-diaminopimelate + H2O = (2S,6S)-2,6-diaminopimelate + succinate [RHEA:22608]

Sub-pathway: DL-2,6-diaminopimelate from LL-2,6-diaminopimelate
Step 1 of 1: diaminopimelate epimerase (EC 5.1.1.7). Genes: dapF (P255_00778, V2VXY7)
  (2S,6S)-2,6-diaminopimelate = meso-2,6-diaminopimelate [RHEA:15393]

Sub-pathway: L-lysine from DL-2,6-diaminopimelate
Step 1 of 1: diaminopimelate decarboxylase (EC 4.1.1.20). Genes: lysA (P255_00777, V2UDT0)
  meso-2,6-diaminopimelate + H(+) = L-lysine + CO2 [RHEA:15101]
